Histidine metabolism in Kamptonema sp. PCC 6506
Subsystem of Oscillatoria_sp__PCC_6506__Oscillatoria_sp__PCC_9029_net_KBase_model (jackmeersman/ComputationalBiologyResearch), a genome-scale metabolic model of Kamptonema sp. PCC 6506. It holds 16 reactions and 16 genes.
The model file names no subsystems; reactions are grouped by the subsystem or pathway that their identifiers have in BiGG, VMH, KEGG or MetaCyc, so a group may be only a fragment of its pathway.

1. 5-Amino-2-oxopentanoate:2-oxoglutarate aminotransferase, EC 2.6.1.9
   2-Oxoglutarate + L-histidinol-phosphate ⇌ L-Glutamate + imidazole acetol-phosphate  (cytosol_0)
   Genes: kb|g.595.peg.6353

2. N-Formimino-L-glutamate formiminohydrolase, EC 3.5.3.8
   L-Glutamate + Formamide → H2O + N-Formimino-L-glutamate  (cytosol_0)
   Genes: kb|g.595.peg.1039

3. 5-Formiminotetrahydrofolate:L-glutamate N-formiminotransferase, EC 2.1.2.5
   L-Glutamate + 5-Formiminotetrahydrofolate ⇌ Tetrahydrofolate + N-Formimino-L-glutamate  (cytosol_0)
   Genes: kb|g.595.peg.2786

4. 1 5 phospho D ribosyl ATP diphosphate phospho alpha D ribosyl transferase, EC 2.4.2.17
   ATP + PRPP → PPi + H+ + Phosphoribosyl-ATP  (cytosol_0)
   Genes: ((kb|g.595.peg.3153)) or ((kb|g.595.peg.1163))

5. Phosphoribosyl-ATP pyrophosphohydrolase, EC 3.6.1.31
   H2O + Phosphoribosyl-ATP → PPi + 2 H+ + Phosphoribosyl-AMP  (cytosol_0)
   Genes: (kb|g.595.peg.4325) and (kb|g.595.peg.4325)

6. 1-(5-phospho-D-ribosyl)-AMP 1,6-hydrolase, EC 3.5.4.19
   H2O + Phosphoribosyl-AMP ⇌ phosphoribosylformiminoaicar-phosphate  (cytosol_0)
   Genes: (kb|g.595.peg.4325) and (kb|g.595.peg.4325)

7. N 5 Phospho D ribosylformimino 5 amino 1 5 phospho D ribosyl 4 imidazolecarboxamide ketol isomerase, EC 5.3.1.16
   H+ + phosphoribosylformiminoaicar-phosphate ⇌ phosphoribulosylformimino-AICAR-phosphate  (cytosol_0)
   Genes: kb|g.595.peg.1725

8. Imidazole-glycerol-3-phosphate synthase, EC 2.4.2.-, 4.1.3.-, 4.3.2.10
   L-Glutamine + phosphoribulosylformimino-AICAR-phosphate → L-Glutamate + 2 H+ + D-erythro-imidazol-glycerol-phosphate + AICAR  (cytosol_0)
   Genes: (kb|g.595.peg.927) and (kb|g.595.peg.3078)

9. D-erythro-1-(Imidazol-4-yl)glycerol 3-phosphate hydro-lyase, EC 4.2.1.19
   D-erythro-imidazol-glycerol-phosphate → H2O + imidazole acetol-phosphate  (cytosol_0)
   Genes: kb|g.595.peg.4355

10. L-Histidinol-phosphate phosphohydrolase, EC 3.1.3.15
   H2O + L-histidinol-phosphate → Phosphate + L-Histidinol  (cytosol_0)
   Genes: kb|g.595.peg.1997

11. L-Histidinol:NAD+ oxidoreductase, EC 1.1.1.23
   NAD + L-Histidinol ⇌ NADH + H+ + L-Histidinal  (cytosol_0)
   Genes: ((kb|g.595.peg.2622)) or ((kb|g.595.peg.2622))

12. L-Histidinal:NAD+ oxidoreductase, EC 1.1.1.23
   H2O + NAD + L-Histidinal → NADH + 2 H+ + L-Histidine  (cytosol_0)
   Genes: ((kb|g.595.peg.2622)) or ((kb|g.595.peg.2622))

13. L histidine ammonia lyase urocanate forming, EC 4.3.1.3
   L-Histidine → NH3 + Urocanate  (cytosol_0)
   Genes: kb|g.595.peg.6341

14. L histidine carboxy lyase histamine forming, EC 4.1.1.22, 4.1.1.28
   H+ + L-Histidine ⇌ CO2 + Histamine  (cytosol_0)
   Genes: kb|g.595.peg.3453

15. N-Formyl-L-aspartate amidohydrolase, EC 3.5.1.15, 3.5.1.8
   H2O + N-Formyl-L-aspartate ⇌ L-Aspartate + Formate  (cytosol_0)
   Genes: kb|g.595.peg.592

16. Imidazole acetaldehyde:NAD+ oxidoreductase, EC 1.2.1.3
   H2O + NAD + Imidazole acetaldehyde → NADH + 2 H+ + 4-Imidazoleacetate  (cytosol_0)
   Genes: kb|g.595.peg.5208